Menaquinone biosynthesis in Corynebacterium incognitum

Class: Quinol/quinone metabolism. Proteins placed by automatic annotation (unreviewed entries).

Sub-pathway: menaquinol from 1,4-dihydroxy-2-naphthoate
Step 1 of 2: 1,4-dihydroxy-2-naphthoate polyprenyltransferase (EC 2.5.1.74). Genes: menA (H0194_07150, A0A7G7CMP4)
  an all-trans-polyprenyl diphosphate + 1,4-dihydroxy-2-naphthoate + H(+) = a 2-demethylmenaquinol + CO2 + diphosphate [RHEA:26478]
Step 2 of 2: demethylmenaquinone methyltransferase (EC 2.1.1.163). Genes: menG (H0194_07230, A0A7G7CMQ8)
  a 2-demethylmenaquinol + S-adenosyl-L-methionine = a menaquinol + S-adenosyl-L-homocysteine + H(+) [RHEA:42640]

Not placed at a step:
Member: o-succinylbenzoate synthase (EC 4.2.1.113). Genes: menC (H0194_07200, A0A7G7CSK2)
  (1R,6R)-6-hydroxy-2-succinyl-cyclohexa-2,4-diene-1-carboxylate = 2-succinylbenzoate + H2O [RHEA:10196]
Member: 2-succinyl-5-enolpyruvyl-6-hydroxy-3-cyclohexene-1-carboxylic-acid synthase (EC 2.2.1.9). Genes: menD (H0194_07215, A0A7G7CSK3)
  isochorismate + 2-oxoglutarate + H(+) = 5-enolpyruvoyl-6-hydroxy-2-succinyl-cyclohex-3-ene-1-carboxylate + CO2 [RHEA:25593]
Member: 1,4-dihydroxy-2-naphthoyl-CoA synthase (EC 4.1.3.36). Genes: menB (H0194_07185, A0A7G7CMQ1)
  2-succinylbenzoyl-CoA + H(+) = 1,4-dihydroxy-2-naphthoyl-CoA + H2O [RHEA:26562]
